L-Arabinose Degradation I (PW339549)

Organism: Odoribacter laneus YIT 12061
Category: Metabolic
Propagated by homology from PW002103

Description
L-arabinose enters E. coli unphosphorylated via a low-affinity proton-driven transporter (AraE) or a high-affinity ATP-driven system (AraFGH). Following entry, it is converted to L-ribulose-5-phosphate by an isomerase and kinase. L-ribulose-5-phosphate is then converted by an epimerase to the pentose phosphate pathway intermediate, D-xylulose-5-phosphate. D-xylulose-5-phosphate then enters metabolism pathways to become precursor metabolites, reducing power and metabolic energy.

Compounds and other labels in the diagram
Adenosine diphosphate; Adenosine triphosphate; Hydrogen Ion; L-Arabinose; L-Ribulose;  L-ribulose 5-phosphate; Phosphate; Protein; Xylulose 5-phosphate